phosphatidylglycerol biosynthesis I (plastidic)

Organism: Catharanthus roseus
Source: CroseusCyc enzyme list, placed on PMN pathways by enzyme name (computationally predicted pathway/genome database)

Identifier: PWY4FS-7
Pathway class: Phosphatidylglycerol Biosynthesis
Sub-pathways: CDP-diacylglycerol biosynthesis II
Evidence in the reference record: computational

Summary (from the reference record of this pathway):
This pathway occurs in the plastid. Plastid envelop and thylakoid membranes are predominated by glycolipids. Phosphatidylglycerol is the the only phospholipid found in chloroplast thylakoids, and is critical for the structural and functional integrity of the thylakoid membranes. In this pathway, phosphatidylglycerol is assembled de novo from the newly synthesized fatty acids (acyl-ACPs) within the plastid. It is also referred as the prokaryotic pathway. In Arabidopsis, this pathway accounts for about 85% of phosphatidylglycerol in the plastid.

Steps:
[CDP-diacylglycerol biosynthesis II]
1. glycerone phosphate + NAD(P)H + H+ => sn-glycerol 3-phosphate + NAD(P)+ (EC 1.1.1.94; GLYC3PDEHYDROGBIOSYN-RXN)
   no enzyme is linked to this step in the database
2. an acyl-[acyl-carrier protein] + sn-glycerol 3-phosphate => a 2-lysophosphatidate + a soluble [acyl-carrier protein] (EC 2.3.1.15; RXN-10462)
   enzyme: acyl-acp:sn-glycerol-3-phosphate 1-O-acyltransferase, encoded by CRO_108678, CRO_137851, CRO_104964, CRO_116134, CRO_116135, CRO_116136, CRO_103765, CRO_103766, CRO_121566, CRO_128104, CRO_128105, CRO_113625, CRO_140222, CRO_131639
3. a 2-lysophosphatidate + an acyl-[acyl-carrier protein] => a phosphatidate + a soluble [acyl-carrier protein] (EC 2.3.1.51; 1-ACYLGLYCEROL-3-P-ACYLTRANSFER-RXN)
   no enzyme is linked to this step in the database
4. CTP + a phosphatidate + H+ => a CDP-diacylglycerol + diphosphate (EC 2.7.7.41; CDPDIGLYSYN-RXN)
   enzyme: CTP:phosphatidate cytidyltransferase, encoded by CRO_139433, CRO_123119, CRO_138449, CRO_110097
5. a CDP-diacylglycerol + sn-glycerol 3-phosphate => CMP + a phosphatidylglycerophosphate + H+ (EC 2.7.8.5; PHOSPHAGLYPSYN-RXN)
   enzyme: phosphatidylglycerophosphate synthase, encoded by CRO_126960
6. a phosphatidylglycerophosphate + H2O => a phosphatidylglycerol + phosphate (EC 3.1.3.27; PGPPHOSPHA-RXN)
   enzyme: phosphatidylglycerophosphatase, encoded by CRO_103802

Genes (20): CRO_108678, CRO_137851, CRO_104964, CRO_116134, CRO_116135, CRO_116136, CRO_103765, CRO_103766, CRO_121566, CRO_128104, CRO_128105, CRO_113625, CRO_140222, CRO_131639, CRO_139433, CRO_123119, CRO_138449, CRO_110097, CRO_126960, CRO_103802
